Organism: Rattus norvegicus (translated from human by orthology)
Evidence: text mining, prediction, high-throughput screens or automatic expansion of pathway diagrams; not curated as such by hand

Text-mined or predicted regulation:
1. Pdx1 (Pancreas/duodenum homeobox protein 1) induces transcription of [this gene product] [ExTRI, GEREDB; PMID 15289647, 15756539, 17149590]
2. Nkx6-1 (Homeobox protein Nkx-6.1) induces transcription of [this gene product] [ExTRI; PMID 17149590]
3. Zglp1 induces transcription of [this gene product] [ExTRI; PMID 16423821]
4. Transcription factors without a cited paper, each regulates transcription of [this gene product]: A0A8I5ZMQ8, Egr1, Foxa1, Gata2, Gata3, Tal1, Tfap2c [PAZAR, DoRothEA confidence D]; Sp1, Sp3 [RegNetwork, TRED, DoRothEA confidence D]

Target: Glp1r
Identifier: F1LRH2